One subsystem of EMBL GEMs Psychrobacter urativorans R10 10B, a genome-scale metabolic model of Psychrobacter urativorans R10 10B: 4 reactions and 2 genes.
The model file names no subsystems; reactions are grouped by the subsystem or pathway that their identifiers have in BiGG, VMH, KEGG or MetaCyc, so a group may be only a fragment of its pathway.

1. Cyanate transport via proton symport
   Cyanate [extracellular space] + H+ [extracellular space] => Cyanate [cytosol] + H+ [cytosol]
   Genes: WP_062534172.1

2. 3-hydroxycinnamic acid transport via proton symport, reversible
   3-hydroxycinnamic acid [extracellular space] + H+ [extracellular space] <=> 3-hydroxycinnamic acid [cytosol] + H+ [cytosol]
   Genes: WP_062536194.1

3. 3-(3-hydroxyphenyl)propionate transport via proton symport, reversible
   3-(3-hydroxy-phenyl)propionate [extracellular space] + H+ [extracellular space] <=> 3-(3-hydroxy-phenyl)propionate [cytosol] + H+ [cytosol]
   Genes: WP_062536194.1

4. 3-phenylpropionate transport via proton symport, reversible
   H+ [extracellular space] + Phenylpropanoate [extracellular space] <=> H+ [cytosol] + Phenylpropanoate [cytosol]

Subsystem: Putative Transporters